Organism: Ophiocordyceps camponoti-floridani. Proteins placed by automatic annotation (unreviewed entries).

Sub-pathway: acetoacetyl-CoA from succinyl-CoA
Step 1 of 1: 3-oxoacid CoA-transferase (EC 2.8.3.5). Genes: GQ602_003213 (A0A8H4Q7M8), GQ602_002225 (A0A8H4VF61)
  a 3-oxo acid + succinyl-CoA = a 3-oxoacyl-CoA + succinate [RHEA:24564]

Pathway: succinyl-CoA degradation (ketone metabolism) in Ophiocordyceps camponoti-floridani.
